Chlamydia trachomatis L2/Hefty/ct054::Tn

Carbohydrate-active enzymes of this genome, by CAZy family (locus or protein name [GenBank protein]).
Taxonomy ID: 813
Lineage: cellular organisms; Bacteria; Pseudomonadati; PVC group; Chlamydiota; Chlamydiia; Chlamydiales; Chlamydiaceae; Chlamydia/Chlamydophila group; Chlamydia
Glycoside Hydrolases (GH) in 4 proteins; GlycosylTransferases (GT) in 7 proteins; Carbohydrate Esterases (CE) in 1 proteins; Carbohydrate-Binding Modules (CBM) in 4 proteins

GH77
  EW641_01860 [QUX83421.1]
GH171
  EW641_04680 [QUX83927.1]
GT5
  EW641_00940 (GlgA) [QUX83260.1]
GT19
  EW641_03600 [QUX83732.1]
GT28
  EW641_00745 (MurG) [QUX83224.1]
GT30
  EW641_02490 [QUX83530.1]
GT35
  EW641_02705 [QUX83570.1]
GT119
  EW641_00740 (FtsW) [QUX83223.1]
  EW641_00520 [QUX83187.1]
CE11
  EW641_04290 [QUX83857.1]
CBM48+GH13
  EW641_01350 (GlgB) [QUX83330.1]
  EW641_01620 [QUX83379.1]
CBM50
  EW641_04655 [QUX83923.1]
CBM50+CBM50
  EW641_00735 [QUX83222.1]